One subsystem of Gut microbiome atlas model msp_0588, a genome-scale metabolic model of unclassified Ruminococcaceae (metagenomic species pangenome msp_0588): 142 reactions.
The model file names no subsystems; reactions are grouped by the subsystem or pathway that their identifiers have in BiGG, VMH, KEGG or MetaCyc, so a group may be only a fragment of its pathway.

1. t_Cl
   Cl- [boundary] <=> Cl- [cytosol]

2. t_Sulfate
   Sulfate [boundary] <=> Sulfate [cytosol]

3. t_Cu2+
   Cu2+ [boundary] <=> Cu2+ [cytosol]

4. t_Mg
   Mg [boundary] <=> Mg [cytosol]

5. t_Ca2+
   Ca2+ [boundary] <=> Ca2+ [cytosol]

6. t_NH3
   NH3 [boundary] <=> NH3 [cytosol]

7. t_H2O
   H2O [boundary] <=> H2O [cytosol]

8. t_Biomass
   Biomass [boundary] <=> Biomass [cytosol]

9. t_D-Lactate
   D-Lactate [boundary] <=> D-Lactate [cytosol]

10. t_Ethanol
   Ethanol [boundary] <=> Ethanol [cytosol]

11. t_Formate
   Formate [boundary] <=> Formate [cytosol]

12. t_H2
   H2 [boundary] <=> H2 [cytosol]

13. t_L-Lactate
   L-Lactate [boundary] <=> L-Lactate [cytosol]

14. t_Nitrite
   Nitrite [boundary] <=> Nitrite [cytosol]

15. t_Phosphate
   Phosphate [boundary] <=> Phosphate [cytosol]

16. t_Propionate
   Propionate [boundary] <=> Propionate [cytosol]

17. t_O2
   O2 [boundary] <=> O2 [cytosol]

18. t_D-Glucose
   D-Glucose [boundary] <=> D-Glucose [cytosol]

19. t_CO2
   CO2 [boundary] <=> CO2 [cytosol]

20. t_Acetate
   Acetate [boundary] <=> Acetate [cytosol]

21. t_Succinate
   Succinate [boundary] <=> Succinate [cytosol]

22. t_H2S
   H2S [boundary] <=> H2S [cytosol]

23. t_Fe2
   Fe2+ [boundary] <=> Fe2+ [cytosol]

24. t_fe3
   fe3 [boundary] <=> fe3 [cytosol]

25. t_Acetaldehyde
   Acetaldehyde [boundary] <=> Acetaldehyde [cytosol]

26. t_Adenosine
   Adenosine [boundary] <=> Adenosine [cytosol]

27. t_AMP
   AMP [boundary] <=> AMP [cytosol]

28. t_Amylotriose
   Amylotriose [boundary] <=> Amylotriose [cytosol]

29. t_Choline
   Choline [boundary] <=> Choline [cytosol]

30. t_Cytidine
   Cytidine [boundary] <=> Cytidine [cytosol]

31. t_DAlanine
   D-Alanine [boundary] <=> D-Alanine [cytosol]

32. t_Deoxyadenosine
   Deoxyadenosine [boundary] <=> Deoxyadenosine [cytosol]

33. t_Deoxycytidine
   Deoxycytidine [boundary] <=> Deoxycytidine [cytosol]

34. t_Deoxyguanosine
   Deoxyguanosine [boundary] <=> Deoxyguanosine [cytosol]

35. t_Deoxyinosine
   Deoxyinosine [boundary] <=> Deoxyinosine [cytosol]

36. t_Deoxyuridine
   Deoxyuridine [boundary] <=> Deoxyuridine [cytosol]

37. t_DRibose
   D-Ribose [boundary] <=> D-Ribose [cytosol]

38. t_Glycerol
   Glycerol [boundary] <=> Glycerol [cytosol]

39. t_GSH
   GSH [boundary] <=> GSH [cytosol]

40. t_Guanine
   Guanine [boundary] <=> Guanine [cytosol]

41. t_H2S2O3
   H2S2O3 [boundary] <=> H2S2O3 [cytosol]

42. t_Heme
   Heme [boundary] <=> Heme [cytosol]

43. t_Homocysteine
   Homocysteine [boundary] <=> Homocysteine [cytosol]

44. t_HYXN
   HYXN [boundary] <=> HYXN [cytosol]

45. t_Inosine
   Inosine [boundary] <=> Inosine [cytosol]

46. t_LACT
   LACT [boundary] <=> LACT [cytosol]

47. t_LAlanine
   L-Alanine [boundary] <=> L-Alanine [cytosol]

48. t_LArabinose
   L-Arabinose [boundary] <=> L-Arabinose [cytosol]

49. t_LArginine
   L-Arginine [boundary] <=> L-Arginine [cytosol]

50. t_LAsparagine
   L-Asparagine [boundary] <=> L-Asparagine [cytosol]

51. t_LAspartate
   L-Aspartate [boundary] <=> L-Aspartate [cytosol]

52. t_LCysteine
   L-Cysteine [boundary] <=> L-Cysteine [cytosol]

53. t_LGlutamate
   L-Glutamate [boundary] <=> L-Glutamate [cytosol]

54. t_LGlutamine
   L-Glutamine [boundary] <=> L-Glutamine [cytosol]

55. t_LHistidine
   L-Histidine [boundary] <=> L-Histidine [cytosol]

56. t_LInositol
   L-Inositol [boundary] <=> L-Inositol [cytosol]

57. t_LIsoleucine
   L-Isoleucine [boundary] <=> L-Isoleucine [cytosol]

58. t_LLeucine
   L-Leucine [boundary] <=> L-Leucine [cytosol]

59. t_LLysine
   L-Lysine [boundary] <=> L-Lysine [cytosol]

60. t_LMethionine
   L-Methionine [boundary] <=> L-Methionine [cytosol]

61. t_LPhenylalanine
   L-Phenylalanine [boundary] <=> L-Phenylalanine [cytosol]

62. t_LThreonine
   L-Threonine [boundary] <=> L-Threonine [cytosol]

63. t_LTryptophan
   L-Tryptophan [boundary] <=> L-Tryptophan [cytosol]

64. t_LTyrosine
   L-Tyrosine [boundary] <=> L-Tyrosine [cytosol]

65. t_LValine
   L-Valine [boundary] <=> L-Valine [cytosol]

66. t_Maltose
   Maltose [boundary] <=> Maltose [cytosol]

67. t_Niacin
   Niacin [boundary] <=> Niacin [cytosol]

68. t_Ornithine
   Ornithine [boundary] <=> Ornithine [cytosol]

69. t_PPi
   PPi [boundary] <=> PPi [cytosol]

70. t_Pyridoxol
   Pyridoxol [boundary] <=> Pyridoxol [cytosol]

71. t_XAN
   XAN [boundary] <=> XAN [cytosol]

72. t_5Deoxyadenosine
   5'-Deoxyadenosine [boundary] <=> 5'-Deoxyadenosine [cytosol]

73. t_Acetoacetate
   Acetoacetate [boundary] <=> Acetoacetate [cytosol]

74. t_Citrate
   Citrate [boundary] <=> Citrate [cytosol]

75. t_CysGly
   Cys-Gly [boundary] <=> Cys-Gly [cytosol]

76. t_Glycine
   Glycine [boundary] <=> Glycine [cytosol]

77. t_Glycolaldehyde
   Glycolaldehyde [boundary] <=> Glycolaldehyde [cytosol]

78. t_LProline
   L-Proline [boundary] <=> L-Proline [cytosol]

79. t_Maltohexaose
   Maltohexaose [boundary] <=> Maltohexaose [cytosol]

80. t_Methanol
   Methanol [boundary] <=> Methanol [cytosol]

81. t_NAcetylDglucosamine
   N-Acetyl-D-glucosamine [boundary] <=> N-Acetyl-D-glucosamine [cytosol]

82. t_PM
   PM [boundary] <=> PM [cytosol]

83. t_Putrescine
   Putrescine [boundary] <=> Putrescine [cytosol]

84. t_Pyridoxal
   Pyridoxal [boundary] <=> Pyridoxal [cytosol]

85. t_Riboflavin
   Riboflavin [boundary] <=> Riboflavin [cytosol]

86. t_Sorbitol
   Sorbitol [boundary] <=> Sorbitol [cytosol]

87. t_Spermidine
   Spermidine [boundary] <=> Spermidine [cytosol]

88. t_Sucrose
   Sucrose [boundary] <=> Sucrose [cytosol]

89. t_Thiamin
   Thiamin [boundary] <=> Thiamin [cytosol]

90. t_Thyminose
   Thyminose [boundary] <=> Thyminose [cytosol]

91. t_Uracil
   Uracil [boundary] <=> Uracil [cytosol]

92. t_Uridine
   Uridine [boundary] <=> Uridine [cytosol]

93. t_Mn2+
   Mn2+ [boundary] <=> Mn2+ [cytosol]

94. t_Formaldehyde
   Formaldehyde [boundary] <=> Formaldehyde [cytosol]

95. t_Fumarate
   Fumarate [boundary] <=> Fumarate [cytosol]

96. t_Adenine
   Adenine [boundary] <=> Adenine [cytosol]

97. t_Nicotinamide
   Nicotinamide [boundary] <=> Nicotinamide [cytosol]

98. t_Co2+
   Co2+ [boundary] <=> Co2+ [cytosol]

99. t_D-Arabinose
   D-Arabinose [boundary] <=> D-Arabinose [cytosol]

100. t_D-Glutamate
   D-Glutamate [boundary] <=> D-Glutamate [cytosol]

101. t_Chorismate
   Chorismate [boundary] <=> Chorismate [cytosol]

102. t_Folate
   Folate [boundary] <=> Folate [cytosol]

103. t_Siroheme
   Siroheme [boundary] <=> Siroheme [cytosol]

104. t_Menaquinone 7
   Menaquinone 7 [boundary] <=> Menaquinone 7 [cytosol]

105. NADH dehydrogenase (menaquinone-7 & 4 protons), EC 1.6.5.3
   NADH [cytosol] + 5 H+ [cytosol] + Menaquinone 7 [cytosol] => NAD [cytosol] + mql7 [cytosol] + 4 H+ [extracellularC]

106. NADH dehydrogenase (Menaquinone 7 & 2 protons)
   NADH [cytosol] + 3 H+ [cytosol] + Menaquinone 7 [cytosol] => NAD [cytosol] + mql7 [cytosol] + 2 H+ [extracellularC]

107. t_2-Demethylmenaquinone 8
   2-Demethylmenaquinone 8 [boundary] <=> 2-Demethylmenaquinone 8 [cytosol]

108. NADH dehydrogenase (demethylmenaquinone-8 & 3 protons) (periplasm), EC 1.6.5.3
   NADH [cytosol] + 2-Demethylmenaquinone 8 [cytosol] + H+ [extracellularC] => NAD [cytosol] + 2-Demethylmenaquinol 8 [cytosol]

109. NADH dehydrogenase (demethylmenaquinone-8 & 2.8 protons), EC 1.6.5.3
   NADH [cytosol] + 3.8 H+ [cytosol] + 2-Demethylmenaquinone 8 [cytosol] => NAD [cytosol] + 2-Demethylmenaquinol 8 [cytosol] + 2.8 H+ [extracellularC]

110. t_Menaquinone 8
   Menaquinone 8 [boundary] <=> Menaquinone 8 [cytosol]

111. NADH dehydrogenase (menaquinone-8 & 3 protons) (periplasm), EC 1.6.5.3
   NADH [cytosol] + 4 H+ [cytosol] + Menaquinone 8 [cytosol] => NAD [cytosol] + Menaquinol 8 [cytosol] + 3 H+ [extracellularC]

112. NADH dehydrogenase (menaquinone-8 & 2 protons), EC 1.6.5.3
   NADH [cytosol] + 3 H+ [cytosol] + Menaquinone 8 [cytosol] => NAD [cytosol] + Menaquinol 8 [cytosol] + 2 H+ [extracellularC]

113. t_Ubiquinone-8
   Ubiquinone-8 [boundary] <=> Ubiquinone-8 [cytosol]

114. t_2-Oxobutyrate
   2-Oxobutyrate [boundary] <=> 2-Oxobutyrate [cytosol]

115. t_3MOP
   3MOP [boundary] <=> 3MOP [cytosol]

116. t_Glycerol-3-phosphate
   Glycerol-3-phosphate [boundary] <=> Glycerol-3-phosphate [cytosol]

117. t_H+
   H+ [boundary] <=> H+ [cytosol]

118. t_Nicotinamide ribonucleotide
   Nicotinamide ribonucleotide [boundary] <=> Nicotinamide ribonucleotide [cytosol]

119. t_PAN
   PAN [boundary] <=> PAN [cytosol]

120. t_Pyridoxal phosphate
   Pyridoxal phosphate [boundary] <=> Pyridoxal phosphate [cytosol]

121. t_Zn2+
   Zn2+ [boundary] <=> Zn2+ [cytosol]

122. t_1,2-Diacyl-sn-glycerol dioctadecanoyl
   1,2-Diacyl-sn-glycerol dioctadecanoyl [boundary] <=> 1,2-Diacyl-sn-glycerol dioctadecanoyl [cytosol]

123. t_meso-2,6-Diaminopimelate
   meso-2,6-Diaminopimelate [boundary] <=> meso-2,6-Diaminopimelate [cytosol]

124. t_L-Serine
   L-Serine [boundary] <=> L-Serine [cytosol]

125. t_D-Fructose
   D-Fructose [boundary] <=> D-Fructose [cytosol]

126. t_D-Mannose
   D-Mannose [boundary] <=> D-Mannose [cytosol]

127. t_L-Rhamnose
   L-Rhamnose [boundary] <=> L-Rhamnose [cytosol]

128. t_beta D-Galactose
   beta D-Galactose [boundary] <=> beta D-Galactose [cytosol]

129. t_L-Fucose
   L-Fucose [boundary] <=> L-Fucose [cytosol]

130. t_Arabinan
   Arabinan [boundary] <=> Arabinan [cytosol]

131. t_Starch
   Starch [boundary] <=> Starch [cytosol]

132. t_Melibiose
   Melibiose [boundary] <=> Melibiose [cytosol]

133. t_Amylose
   Amylose [boundary] <=> Amylose [cytosol]

134. t_Raffinose_Melitose
   Melitose [boundary] <=> Melitose [cytosol]

135. t_Isovaleric_acid
   Isovaleric acid [boundary] <=> Isovaleric acid [cytosol]

136. t_H2O2
   H2O2 [boundary] <=> H2O2 [cytosol]

137. NADH dehydrogenase (ubiquinone-8 & 3 protons) (periplasm), EC 1.6.5.3
   NADH [cytosol] + 4 H+ [cytosol] + Ubiquinone-8 [cytosol] => NAD [cytosol] + Ubiquinol-8 [cytosol] + 3 H+ [extracellularC]

138. NADH:ubiquinone oxidoreductase, EC 1.6.5.3, 1.6.99.3
   QH2 [cytosol] => Q [cytosol] + 2 H+ [extracellularC]

139. NADH dehydrogenase (ubiquinone-8 & 4 protons), EC 1.6.5.3
   NADH [cytosol] + 5 H+ [cytosol] + Ubiquinone-8 [cytosol] => NAD [cytosol] + Ubiquinol-8 [cytosol] + 4 H+ [extracellularC]

140. NADH dehydrogenase (methylmenaquinone-7 & 4 protons), EC 1.6.5.3
   NADH [cytosol] + 5 H+ [cytosol] + methylmenaquinone 7 [cytosol] => NAD [cytosol] + methymenaquinol 7 [cytosol] + 4 H+ [extracellularC]

141. NADH dehydrogenase (ubiquinone-8 & 3.5 protons), EC 1.6.5.3
   NADH [cytosol] + 4.5 H+ [cytosol] + Ubiquinone-8 [cytosol] => NAD [cytosol] + Ubiquinol-8 [cytosol] + 3.5 H+ [extracellularC]

142. t_Sulfite
   Sulfite [boundary] <=> Sulfite [cytosol]

Subsystem: Transport